L-phenylalanine biosynthesis in Bacillus taeanensis

Class: Amino-acid biosynthesis. Proteins placed by automatic annotation (unreviewed entries).

Sub-pathway: phenylpyruvate from prephenate
Step 1 of 1: prephenate dehydratase (EC 4.2.1.51). Genes: pheA (DS031_02345, A0A366Y197)
  prephenate + H(+) = 3-phenylpyruvate + CO2 + H2O [RHEA:21648]
